D-gluconate degradation in Melanomma pulvis-pyrius CBS 109.77

Class: Carbohydrate acid metabolism. Proteins placed by automatic annotation (unreviewed entries).

Member: gluconokinase (EC 2.7.1.12). Genes: K505DRAFT_350014 (A0A6A6XBP8)
  D-gluconate + ATP = 6-phospho-D-gluconate + ADP + H(+) [RHEA:19433]
